# Vitamin B6 metabolism - Affinundibacterium cyanobacteriorum
KEGG pathway ucy00750
Organism: Affinundibacterium cyanobacteriorum (Prokaryotes > Bacteria > Betaproteobacteria > Affinundibacterium)
The steps and any description are KEGG's general ones. This genome's genes are matched to them by orthology.
Only part of this genome's gene assignments is listed here.
Class: Metabolism > Metabolism of cofactors and vitamins

Pyridoxal phosphate biosynthesis, erythrose-4P => pyridoxal-P (module M00124, partly present)
1. D-Erythrose 4-phosphate <=> 4-Phospho-D-erythronate. Reaction R01825.
2. 4-Phospho-D-erythronate <=> 2-Oxo-3-hydroxy-4-phosphobutanoate. Reaction R04210.
3. 2-Oxo-3-hydroxy-4-phosphobutanoate <=> O-Phospho-4-hydroxy-L-threonine. O-Phospho-4-hydroxy-L-threonine + 2-Oxoglutarate <=> 2-Oxo-3-hydroxy-4-phosphobutanoate + L-Glutamate (R05085, EC 2.6.1.52). Catalysed by phosphoserine aminotransferase: serC (RF679_12105).
4. O-Phospho-4-hydroxy-L-threonine => 2-Amino-3-oxo-4-phosphonooxybutyrate. O-Phospho-4-hydroxy-L-threonine + NAD+ <=> 2-Amino-3-oxo-4-phosphonooxybutyrate + NADH + H+ (R05681, EC 1.1.1.262). Catalysed by 4-hydroxythreonine-4-phosphate dehydrogenase: pdxA (RF679_15795).
5. 2-Amino-3-oxo-4-phosphonooxybutyrate => 3-Amino-2-oxopropyl phosphate. 2-Amino-3-oxo-4-phosphonooxybutyrate <=> 3-Amino-2-oxopropyl phosphate + CO2 (R07406, EC 1.1.1.262). Catalysed by 4-hydroxythreonine-4-phosphate dehydrogenase: pdxA.
6. 3-Amino-2-oxopropyl phosphate => Pyridoxine phosphate. 3-Amino-2-oxopropyl phosphate + 1-Deoxy-D-xylulose 5-phosphate <=> Pyridoxine phosphate + Orthophosphate + 2 H2O (R05838, EC 2.6.99.2). Catalysed by pyridoxine 5-phosphate synthase: pdxJ (RF679_10685).
7. Pyridoxine phosphate => Pyridoxal phosphate. Pyridoxine phosphate + Oxygen <=> Hydrogen peroxide + Pyridoxal phosphate (R00278, EC 1.4.3.5). Catalysed by pyridoxamine 5'-phosphate oxidase: pdxH (RF679_03930).

Further reactions
  O-Phospho-4-hydroxy-L-threonine => 4-Hydroxy-L-threonine. O-Phospho-4-hydroxy-L-threonine + H2O <=> 4-Hydroxy-L-threonine + Orthophosphate (R05086, EC 4.2.3.1). Catalysed by threonine synthase: thrC (RF679_07090).
  Pyridoxine <=> Pyridoxal. Pyridoxine + Oxygen <=> Pyridoxal + Hydrogen peroxide (R01711, EC 1.4.3.5). Catalysed by pyridoxamine 5'-phosphate oxidase: pdxH.
  Pyridoxamine phosphate => Pyridoxal phosphate. Pyridoxamine phosphate + H2O + Oxygen <=> Pyridoxal phosphate + Ammonia + Hydrogen peroxide (R00277, EC 1.4.3.5). Catalysed by pyridoxamine 5'-phosphate oxidase: pdxH.
  Pyridoxamine <=> Pyridoxal. Pyridoxamine + H2O + Oxygen <=> Pyridoxal + Ammonia + Hydrogen peroxide (R01710, EC 1.4.3.5). Catalysed by pyridoxamine 5'-phosphate oxidase: pdxH.
